L-phenylalanine degradation in Cesiribacter andamanensis AMV16

Class: Amino-acid degradation. Proteins placed by automatic annotation (unreviewed entries).

Other members. Genes: ADICEAN_01295 (M7N4C9)
